Interleukin-6 family signaling

Organism: Drosophila melanogaster
Source: Reactome R-DME-6783589; GO: cytokine-mediated signaling pathway (GO:0019221)

Inferred computationally, by protein orthology, from the curated human pathway; names of forms and residue numbers follow that pathway's proteins.

PMID: 23880850, 18490707, 9685167, 12773095, 26551279, 22595692, 9716487, 21982586, 20811382, 8069631, 20410258, 8666978, 7632928, 9143707

Parent pathway: Signaling by Interleukins
Child pathways:
- Interleukin-6 signaling

Members (sub-pathways included) (1): Stat92E